Organism: Thalassolituus oleivorans MIL-1. Proteins placed by automatic annotation (unreviewed entries).

Sub-pathway: GMP from XMP (L-Gln route)
Step 1 of 1: GMP synthase (glutamine-hydrolyzing) (EC 6.3.5.2). Genes: guaA (TOL_1266, M5E288)
  XMP + L-glutamine + ATP + H2O = GMP + L-glutamate + AMP + diphosphate + 2 H(+) [RHEA:11680]

Pathway: GMP biosynthesis (purine metabolism) in Thalassolituus oleivorans MIL-1.
